# Cell cycle organisation > mitosis and meiosis > metaphase to anaphase transition > Anaphase-Promoting Complex/Cyclosome (APC/C)-dependent ubiquitination > APC/C E3 ubiquitin protein ligase complex > catalytic core subcomplex > scaffold component APC2

Organism: Acer truncatum
Source: MapMan bin assignment (PLAZA 5.0)

Genes assigned to this bin (2):
- Atru.chr10.1247
- Atru.chr11.1746

Identifier: 13.3.3.1.1.3.1
Parent bin: Cell cycle organisation > mitosis and meiosis > metaphase to anaphase transition > Anaphase-Promoting Complex/Cyclosome (APC/C)-dependent ubiquitination > APC/C E3 ubiquitin protein ligase complex > catalytic core subcomplex
